Pyruvate oxidation in Solibacillus silvestris StLB046

Genome GCF_000271325.1 (Bacilli); 6 of 10 orthologous groups present.

- AcoB, Pyruvate/2-oxoglutarate/acetoin dehydrogenase complex, dehydrogenase (E1) component, beta subunit (COG0022; EC 1.2.4.1): SSIL_RS09065 (WP_008404210.1, 327 aa), SSIL_RS16315 (WP_008403467.1, 325 aa)
  N(6)-[(R)-lipoyl]-L-lysyl-[protein] + pyruvate + H(+) = N(6)-[(R)-S(8)-acetyldihydrolipoyl]-L-lysyl-[protein] + CO2
- AceF, Pyruvate/2-oxoglutarate dehydrogenase complex, dihydrolipoamide acyltransferase (E2) component (COG0508; EC 2.3.1.12): SSIL_RS09070 (WP_014823494.1, 450 aa), SSIL_RS11050 (WP_014823826.1, 417 aa), SSIL_RS16310 (WP_014824567.1, 459 aa)
  N(6)-[(R)-dihydrolipoyl]-L-lysyl-[protein] + acetyl-CoA = N(6)-[(R)-S(8)-acetyldihydrolipoyl]-L-lysyl-[protein] + CoA
- PorA, Pyruvate:ferredoxin oxidoreductase or related 2-oxoacid:ferredoxin oxidoreductase, alpha subunit (COG0674; EC 1.2.7.1): SSIL_RS15090 (WP_014824440.1, 577 aa)
  2 oxidized [2Fe-2S]-[ferredoxin] + pyruvate + CoA = 2 reduced [2Fe-2S]-[ferredoxin] + acetyl-CoA + CO2 + H(+)
- PorB, Pyruvate:ferredoxin oxidoreductase or related 2-oxoacid:ferredoxin oxidoreductase, beta subunit (COG1013; EC 1.2.7.1): SSIL_RS15085 (WP_008403164.1, 288 aa)
  2 oxidized [2Fe-2S]-[ferredoxin] + pyruvate + CoA = 2 reduced [2Fe-2S]-[ferredoxin] + acetyl-CoA + CO2 + H(+)
- PorG, Pyruvate:ferredoxin oxidoreductase or related 2-oxoacid:ferredoxin oxidoreductase, gamma subunit (COG1014; EC 1.2.7.1): SSIL_RS15090 (WP_014824440.1, 577 aa)
  2 oxidized [2Fe-2S]-[ferredoxin] + pyruvate + CoA = 2 reduced [2Fe-2S]-[ferredoxin] + acetyl-CoA + CO2 + H(+)
- AcoA, TPP-dependent pyruvate or acetoin dehydrogenase subunit alpha (COG1071; EC 1.2.4.1): SSIL_RS09060 (WP_014823493.1, 337 aa), SSIL_RS16320 (WP_008403469.1, 371 aa)
  N(6)-[(R)-lipoyl]-L-lysyl-[protein] + pyruvate + H(+) = N(6)-[(R)-S(8)-acetyldihydrolipoyl]-L-lysyl-[protein] + CO2
Not found in this genome: PorD (COG1144), PflD (COG1882), AceE (COG2609), PDC1 (COG3961)
